Pathway: Glutathione metabolism - Parasynechococcus marenigrum
KEGG pathway syw00480
Organism: Parasynechococcus marenigrum (Prokaryotes > Bacteria > Cyanobacteriota > Parasynechococcus)
Projected from a reference pathway through KEGG orthologs, so not all of it need apply to this organism.
Class: Metabolism > Metabolism of other amino acids

[Reactions]
  gamma-L-Glutamyl-L-cysteine => Glutathione. ATP + gamma-L-Glutamyl-L-cysteine + Glycine <=> ADP + Orthophosphate + Glutathione (R00497, EC 6.3.2.3). Catalysed by glutathione synthase: gshB (SYNW2309).
  5-Oxoproline => L-Glutamate. ATP + 5-Oxoproline + 2 H2O <=> ADP + Orthophosphate + L-Glutamate (R00251, EC 3.5.2.9). Catalysed by 5-oxoprolinase (ATP-hydrolysing) subunit B: SYNW0496.
  NADPH + Glutathione disulfide => NADP+ + Glutathione. 2 Glutathione + NADP+ <=> Glutathione disulfide + NADPH + H+ (R00115, EC 1.8.1.7). Catalysed by glutathione reductase (NADPH): gshR (SYNW1533).
  Glutathione => Glutathione disulfide. Hydrogen peroxide + 2 Glutathione <=> Glutathione disulfide + 2 H2O (R00274, EC 1.11.1.9). Catalysed by glutathione peroxidase: SYNW0099.
  Glutathione => Cys-Gly + L-Glutamate. Glutathione + H2O <=> Cys-Gly + L-Glutamate (R00494, EC 3.4.19.13). Catalysed by gamma-glutamyltranspeptidase / glutathione hydrolase: SYNW1394.
  Cys-Gly => Glycine + L-Cysteine. Cys-Gly + H2O <=> L-Cysteine + Glycine (R00899, EC 3.4.11.1, 3.4.11.2). Catalysed by leucyl aminopeptidase: SYNW0562; aminopeptidase N: pepN (SYNW0756).
  Glutathione + L-Amino acid => (5-L-Glutamyl)-L-amino acid + Cys-Gly. Glutathione + L-Amino acid <=> Cys-Gly + (5-L-Glutamyl)-L-amino acid (R01262, EC 2.3.2.2). Catalysed by gamma-glutamyltranspeptidase / glutathione hydrolase: SYNW1394.
  RX + Glutathione => R-S-Glutathione. RX + Glutathione <=> Halide + R-S-Glutathione (R03522, EC 2.5.1.18). Catalysed by glutathione S-transferase: SYNW0931, SYNW1534, SYNW0857, SYNW2205.
  R-S-Glutathione => R-S-Cysteinylglycine + L-Glutamate. R-S-Glutathione + H2O <=> R-S-Cysteinylglycine + L-Glutamate (R03916, EC 2.3.2.2). Catalysed by gamma-glutamyltranspeptidase / glutathione hydrolase: SYNW1394.
  R-S-Cysteinylglycine => S-Substituted L-cysteine + Glycine. R-S-Cysteinylglycine + H2O <=> S-Substituted L-cysteine + Glycine (R04951, EC 3.4.11.1, 3.4.11.2). Catalysed by leucyl aminopeptidase: SYNW0562; aminopeptidase N: pepN.
  NADP+ => NADPH. Isocitrate + NADP+ <=> 2-Oxoglutarate + CO2 + NADPH + H+ (R00267, EC 1.1.1.42). Catalysed by isocitrate dehydrogenase: icd (SYNW0166).
  NADP+ => NADPH. 6-Phospho-D-gluconate + NADP+ <=> D-Ribulose 5-phosphate + CO2 + NADPH + H+ (R01528, EC 1.1.1.44). Catalysed by 6-phosphogluconate dehydrogenase: gnd (SYNW1119).
  NADP+ => NADPH. beta-D-Glucose 6-phosphate + NADP+ <=> D-Glucono-1,5-lactone 6-phosphate + NADPH + H+ (R02736, EC 1.1.1.363, 1.1.1.49). Catalysed by glucose-6-phosphate 1-dehydrogenase: zwf (SYNW0750).
  Putrescine => Spermidine. S-Adenosylmethioninamine + Putrescine <=> 5'-Methylthioadenosine + Spermidine (R01920, EC 2.5.1.16). Catalysed by spermidine synthase: speE (SYNW2421).
  Cadaverine => Aminopropylcadaverine. S-Adenosylmethioninamine + Cadaverine <=> 5'-Methylthioadenosine + Aminopropylcadaverine (R08359, EC 2.5.1.16). Catalysed by spermidine synthase: speE.
